Organism: Shouchella lonarensis. Proteins placed by automatic annotation (unreviewed entries).

Sub-pathway: L-glutamate from L-proline
Step 1 of 2: proline dehydrogenase (EC 1.5.5.2). Genes: SAMN05421737_10730 (A0A1G6KH58), SAMN05421737_110117 (A0A1G6MRF7)
  L-proline + a quinone = (S)-1-pyrroline-5-carboxylate + a quinol + H(+) [RHEA:23784]

Pathway: L-proline degradation into L-glutamate (amino-acid degradation) in Shouchella lonarensis.
